Ribosome 50S subunit in Caulobacter vibrioides CB15

Genome GCF_000006905.1 (Alphaproteobacteria); 33 of 33 orthologous groups present.

- RplA, Ribosomal protein L1 (COG0081): CC_RS03320 (WP_010918526.1, 229 aa)
- RplB, Ribosomal protein L2 (COG0090): CC_RS06560 (WP_010919130.1, 279 aa)
- RplC, Ribosomal protein L3 (COG0087): CC_RS06545 (WP_010919127.1, 255 aa)
- RplD, Ribosomal protein L4 (COG0088): CC_RS06550 (WP_010919128.1, 212 aa)
- RplE, Ribosomal protein L5 (COG0094): CC_RS06605 (WP_010919139.1, 185 aa)
- RplF, Ribosomal protein L6P/L9E (COG0097): CC_RS06620 (WP_010919142.1, 177 aa)
- RplI, Ribosomal protein L9 (COG0359): CC_RS08730 (WP_010919540.1, 194 aa)
- RplJ, Ribosomal protein L10 (COG0244): CC_RS02585 (WP_010918384.1, 172 aa)
- RplK, Ribosomal protein L11 (COG0080): CC_RS03325 (WP_010918527.1, 143 aa)
- RplL, Ribosomal protein L7/L12 (COG0222): CC_RS02590 (WP_010918385.1, 127 aa)
- RplM, Ribosomal protein L13 (COG0102): CC_RS07215 (WP_010919253.1, 157 aa)
- RplN, Ribosomal protein L14 (COG0093): CC_RS06595 (WP_010919137.1, 122 aa)
- RplO, Ribosomal protein L15 (COG0200): CC_RS06640 (WP_010919146.1, 161 aa)
- RplP, Ribosomal protein L16/L10AE (COG0197): CC_RS06580 (WP_010919134.1, 143 aa)
- RplQ, Ribosomal protein L17 (COG0203): CC_RS06670 (WP_010919152.1, 137 aa)
- RplR, Ribosomal protein L18 (COG0256): CC_RS06625 (WP_010919143.1, 116 aa)
- RplS, Ribosomal protein L19 (COG0335): CC_RS01030 (WP_010918086.1, 131 aa)
- RplT, Ribosomal protein L20 (COG0292): CC_RS05485 (WP_010918929.1, 118 aa)
- RplU, Ribosomal protein L21 (COG0261): CC_RS01650 (WP_010918208.1, 171 aa)
- RplV, Ribosomal protein L22 (COG0091): CC_RS06570 (WP_010919132.1, 126 aa)
- RplW, Ribosomal protein L23 (COG0089): CC_RS06555 (WP_010919129.1, 98 aa)
- RplX, Ribosomal protein L24 (COG0198): CC_RS06600 (WP_010919138.1, 104 aa)
- RplY, Ribosomal protein L25 (general stress protein Ctc) (COG1825): CC_RS02525 (WP_010918373.1, 197 aa)
- RpmA, Ribosomal protein L27 (COG0211): CC_RS01645 (WP_010918207.1, 89 aa)
- RpmB, Ribosomal protein L28 (COG0227): CC_RS03430 (WP_010918547.1, 99 aa)
- RpmC, Ribosomal protein L29 (COG0255): CC_RS06585 (WP_010919135.1, 63 aa)
- RpmD, Ribosomal protein L30/L7E (COG1841): CC_RS06635 (WP_010919145.1, 61 aa)
- RpmE, Ribosomal protein L31 (COG0254): CC_RS17105 (WP_004616338.1, 76 aa)
- RpmF, Ribosomal protein L32 (COG0333): CC_RS08990 (WP_010919589.1, 60 aa)
- RpmG, Ribosomal protein L33 (COG0267): CC_RS12835 (WP_010920317.1, 55 aa)
- RpmH, Ribosomal protein L34 (COG0230): CC_RS04010 (WP_004622337.1, 44 aa)
- RpmI, Ribosomal protein L35 (COG0291): CC_RS05490 (WP_010918930.1, 66 aa)
- RpmJ, Ribosomal protein L36 (COG0257): CC_RS17335 (WP_004616427.1, 41 aa)
